EMBL GEMs Methylocapsa aurea KYG T: Cysteine Metabolism
Organism: Methylocapsa aurea KYG T
11 reactions and 26 genes.
The model file names no subsystems; reactions are grouped by the subsystem or pathway that their identifiers have in BiGG, VMH, KEGG or MetaCyc, so a group may be only a fragment of its pathway.

- Cys-Gly + H2O → L-Cysteine + Glycine in the cytosol. Alanyl aminopeptidase (cys-gly) (EC 3.4.13.18), encoded by WP_036260177.1 or WP_036260329.1 or WP_036260992.1 or WP_084572735.1.
- O-Acetyl-L-serine + Reduced thioredoxin + Thiosulfate ⇌ Acetate + L-Cysteine + H+ + Sulfite + Oxidized thioredoxin in the cytosol. Cysteine synthase  Thiosulfate (EC 2.5.1.47, 2.5.1.49, 4.2.99.8), no gene assigned.
- L-Cysteine + H2O → Hydrogen sulfide + Ammonium + Pyruvate in the cytosol. Cysteine Desulfhydrase (EC 4.4.1.8), encoded by WP_051952576.1.
- O-Acetyl-L-serine + Hydrogen sulfide → Acetate + L-Cysteine + H+ in the cytosol. Cysteine synthase (EC 2.5.1.65), encoded by WP_036257360.1 or WP_036260103.1 or WP_036260308.1.
- ATP + GTP + H2O + Sulfate → Adenosine 5'-phosphosulfate + GDP + Phosphate + Diphosphate in the cytosol. Sulfate adenyltransferase (EC 2.7.7.4), encoded by WP_036257572.1 or (WP_036259774.1 and WP_084572777.1) or (WP_036263367.1 and WP_084572777.1) or (WP_036264186.1 and WP_084572777.1).
- Adenosine 5'-phosphosulfate + ATP → ADP + H+ + 3'-Phosphoadenylyl sulfate in the cytosol. Adenylyl-sulfate kinase (EC 2.7.1.25), encoded by WP_036257259.1.
- 3'-Phosphoadenylyl sulfate + Reduced thioredoxin → 2 H+ + Adenosine 3',5'-bisphosphate + Sulfite + Oxidized thioredoxin in the cytosol. Phosphoadenylyl-sulfate reductase (thioredoxin) (EC 1.8.4.8), encoded by WP_036264380.1 or WP_051953343.1.
- H2O + Adenosine 3',5'-bisphosphate → AMP + Phosphate in the cytosol. 3',5'-bisphosphate nucleotidase (EC 3.1.3.7), encoded by WP_036258695.1 or WP_036260566.1 or WP_051952943.1.
- Glutaredoxin (reduced) + 3'-Phosphoadenylyl sulfate → Glutaredoxin (oxidized) + 2 H+ + Adenosine 3',5'-bisphosphate + Sulfite in the cytosol. Phosphoadenylyl-sulfate reductase (glutaredoxin) (EC 1.8.4.8), encoded by WP_036264198.1 or WP_036264346.1.
- Acetyl-CoA + L-Serine ⇌ O-Acetyl-L-serine + CoA in the cytosol. Serine O-acetyltransferase (EC 2.3.1.30), encoded by WP_036264130.1 or WP_051952941.1 or WP_051953545.1 or WP_084572800.1.
- O-Acetyl-L-serine + Thiosulfate → Acetate + S-Sulfo-L-cysteine in the cytosol. O-acetyl-L-serine sulfhydrylase (EC 2.5.1.47), encoded by WP_036264370.1.